5-methoxycarbonylmethyl-2-thiouridine-tRNA biosynthesis in Amblyomma triste

Class: tRNA modification. Proteins placed by automatic annotation (unreviewed entries).

Other members. Genes: A0A023GDJ4, A0A023GJ42, A0A023GK45, A0A023GKJ4
